Organism: Davidia involucrata
Source: MapMan bin assignment (PLAZA 5.0)

Genes assigned to this bin (6):
Dinv04916, Dinv17525, Dinv27934, Dinv30431, Dinv37971, Dinv44261

MapMan bin: RNA processing > RNA 3'-end processing > mRNA polyadenylation > poly(A) RNA polymerase activity > poly(A) RNA polymerase
Identifier: 16.3.1.1.1
Parent bin: RNA processing > RNA 3'-end processing > mRNA polyadenylation > poly(A) RNA polymerase activity
